# One carbon pool by folate - Aricia agestis (brown argus)
KEGG pathway aage00670
Organism: Aricia agestis (brown argus) (Eukaryotes > Animals > Insects > Lepidoptera)
The steps and any description are KEGG's general ones. This genome's genes are matched to them by orthology.
Class: Metabolism > Metabolism of cofactors and vitamins

[C1-unit interconversion, eukaryotes (module M00141, complete in this genome)]
Step 1: Tetrahydrofolate <=> 5,10-Methylenetetrahydrofolate. 5,10-Methylenetetrahydrofolate + Glycine + H2O <=> Tetrahydrofolate + L-Serine (R00945, EC 2.1.2.1). Catalysed by glycine hydroxymethyltransferase: Shmt (121732776).
Step 2: 5,10-Methylenetetrahydrofolate <=> 5,10-Methenyltetrahydrofolate. 5,10-Methylenetetrahydrofolate + NADP+ <=> 5,10-Methenyltetrahydrofolate + NADPH (R01220, EC 1.5.1.5). Catalysed by methylenetetrahydrofolate dehydrogenase (NADP+) / methenyltetrahydrofolate cyclohydrolase / formyltetrahydrofolate synthetase: pug (121725845). Alternatively: 5,10-Methylenetetrahydrofolate + NAD+ <=> 5,10-Methenyltetrahydrofolate + NADH (R01218, EC 1.5.1.15). Catalysed by methylenetetrahydrofolate dehydrogenase(NAD+) / 5,10-methenyltetrahydrofolate cyclohydrolase: Nmdmc (121734169).
Step 3: 5,10-Methenyltetrahydrofolate <=> 10-Formyltetrahydrofolate. 5,10-Methenyltetrahydrofolate + H2O <=> 10-Formyltetrahydrofolate + H+ (R01655, EC 3.5.4.9). Catalysed by methylenetetrahydrofolate dehydrogenase (NADP+) / methenyltetrahydrofolate cyclohydrolase / formyltetrahydrofolate synthetase: pug; methylenetetrahydrofolate dehydrogenase(NAD+) / 5,10-methenyltetrahydrofolate cyclohydrolase: Nmdmc.
Step 4: 10-Formyltetrahydrofolate <=> Tetrahydrofolate. Tetrahydrofolate + Formate + ATP <=> ADP + Orthophosphate + 10-Formyltetrahydrofolate (R00943, EC 6.3.4.3). Catalysed by methylenetetrahydrofolate dehydrogenase (NADP+) / methenyltetrahydrofolate cyclohydrolase / formyltetrahydrofolate synthetase: pug.

[Further reactions]
Tetrahydrofolate <=> 5,10-Methylenetetrahydrofolate. [Protein]-S8-aminomethyldihydrolipoyllysine + Tetrahydrofolate <=> Dihydrolipoylprotein + 5,10-Methylenetetrahydrofolate + Ammonia (R04125, EC 2.1.2.10). Catalysed by glycine cleavage system T protein (aminomethyltransferase): 121736034.
5,10-Methylenetetrahydrofolate => 5-Methyltetrahydrofolate. 5-Methyltetrahydrofolate + NADP+ <=> 5,10-Methylenetetrahydrofolate + NADPH + H+ (R01224, EC 1.5.1.53). Catalysed by methylenetetrahydrofolate reductase (NADPH): 121734945.
5,10-Methylenetetrahydrofolate <=> Dihydrofolate. dUMP + 5,10-Methylenetetrahydrofolate <=> Dihydrofolate + dTMP (R02101, EC 2.1.1.45). Catalysed by thymidylate synthase: Tyms (121728750).
Dihydrofolate <=> Tetrahydrofolate. Tetrahydrofolate + NAD+ <=> Dihydrofolate + NADH + H+ (R00936, EC 1.5.1.3). Catalysed by dihydrofolate reductase: Dhfr (121739994).
Dihydrofolate <=> Tetrahydrofolate. Tetrahydrofolate + NADP+ <=> Dihydrofolate + NADPH + H+ (R00939, EC 1.5.1.3). Catalysed by dihydrofolate reductase: Dhfr.
5,10-Methenyltetrahydrofolate => Folinic acid. Folinic acid <=> 5,10-Methenyltetrahydrofolate + H2O (R02300, EC 2.1.2.10). Catalysed by glycine cleavage system T protein (aminomethyltransferase): 121736034.
Folinic acid => 5,10-Methenyltetrahydrofolate. ATP + Folinic acid + H+ <=> ADP + Orthophosphate + 5,10-Methenyltetrahydrofolate (R02301, EC 6.3.3.2). Catalysed by 5-formyltetrahydrofolate cyclo-ligase: Mthfs (121737109).
5,10-Methenyltetrahydrofolate => Tetrahydrofolate. 5'-Phosphoribosylglycinamide + 5,10-Methenyltetrahydrofolate + H2O <=> 5'-Phosphoribosyl-N-formylglycinamide + Tetrahydrofolate (R04326, EC 2.1.2.2). Catalysed by phosphoribosylamine--glycine ligase / phosphoribosylglycinamide formyltransferase / phosphoribosylformylglycinamidine cyclo-ligase: Gart (121733402).
10-Formyltetrahydrofolate => Tetrahydrofolate. 10-Formyltetrahydrofolate + NADP+ + H2O <=> Tetrahydrofolate + CO2 + NADPH + H+ (R00941, EC 1.5.1.6). Catalysed by formyltetrahydrofolate dehydrogenase: 121727848.
10-Formyltetrahydrofolate => Tetrahydrofolate. L-Methionyl-tRNA + 10-Formyltetrahydrofolate <=> Tetrahydrofolate + N-Formylmethionyl-tRNA (R03940, EC 2.1.2.9). Catalysed by methionyl-tRNA formyltransferase: 121727512.
10-Formyltetrahydrofolate <=> Tetrahydrofolate. 10-Formyltetrahydrofolate + 5'-Phosphoribosylglycinamide <=> Tetrahydrofolate + 5'-Phosphoribosyl-N-formylglycinamide (R04325, EC 2.1.2.2). Catalysed by phosphoribosylamine--glycine ligase / phosphoribosylglycinamide formyltransferase / phosphoribosylformylglycinamidine cyclo-ligase: Gart.
10-Formyltetrahydrofolate <=> Tetrahydrofolate. 10-Formyltetrahydrofolate + 1-(5'-Phosphoribosyl)-5-amino-4-imidazolecarboxamide <=> Tetrahydrofolate + 1-(5'-Phosphoribosyl)-5-formamido-4-imidazolecarboxamide (R04560, EC 2.1.2.3). Catalysed by phosphoribosylaminoimidazolecarboxamide formyltransferase / IMP cyclohydrolase: 121727011.
Folate => Tetrahydrofolate. Tetrahydrofolate + 2 NAD+ <=> Folate + 2 NADH + 2 H+ (R00937, EC 1.5.1.3). Catalysed by dihydrofolate reductase: Dhfr.
Folate => Tetrahydrofolate. Tetrahydrofolate + 2 NADP+ <=> Folate + 2 NADPH + 2 H+ (R00940, EC 1.5.1.3). Catalysed by dihydrofolate reductase: Dhfr.
Folate <=> Dihydrofolate. Dihydrofolate + NAD+ <=> Folate + NADH + H+ (R02235, EC 1.5.1.3). Catalysed by dihydrofolate reductase: Dhfr.
Folate <=> Dihydrofolate. Dihydrofolate + NADP+ <=> Folate + NADPH + H+ (R02236, EC 1.5.1.3). Catalysed by dihydrofolate reductase: Dhfr.

[Modules complete in this genome]
Methionine degradation (M00035)
C1-unit interconversion, eukaryotes (M00141)
Cysteine biosynthesis, homocysteine + serine => cysteine (M00338)
Glycine cleavage system (M00621)
